# Vancomycin resistance - Xanthomonas euvesicatoria pv. citrumelo F1
KEGG pathway xax01502
Organism: Xanthomonas euvesicatoria pv. citrumelo F1 (Prokaryotes > Bacteria > other Gammaproteobacteria > Xanthomonas)
Projected from a reference pathway through KEGG orthologs, so not all of it need apply to this organism.
Class: Human Diseases > Drug resistance: antimicrobial

Genes:
XACM_3753: D-alanyl-D-alanine dipeptidase [K08641; EC 3.4.13.22]
ddlA (XACM_0226): D-alanyl-alanine synthetase A [K01921; EC 6.3.2.4]
ddl (XACM_0777): D-alanine--D-alanine ligase [K01921; EC 6.3.2.4]
alr (XACM_3585): alanine racemase [K01775; EC 5.1.1.1]
murF (XACM_0772): UDP-N-acetylmuramoyl-tripeptide--D-alanyl-D-alanine ligase [K01929; EC 6.3.2.10]
mraY (XACM_0773): phospho-N-acetylmuramoyl-pentapeptide-transferase [K01000; EC 2.7.8.13]
murG (XACM_0775): undecaprenyldiphospho-muramoylpentapeptide beta-N-acetylglucosaminyltransferase [K02563; EC 2.4.1.227]
XACM_1208: D-alanyl-D-alanine carboxypeptidase [K07260; EC 3.4.17.14]
